Lipids in Sphingopyxis indica DS15
Subsystem of EMBL GEMs Sphingopyxis indica DS15, a genome-scale metabolic model of Sphingopyxis indica DS15. It holds 5 reactions and 2 genes.
The model file names no subsystems; reactions are grouped by the subsystem or pathway that their identifiers have in BiGG, VMH, KEGG or MetaCyc, so a group may be only a fragment of its pathway.

1. Acetyl CoA C acyltransferase  decanoyl CoA (ACACT5r_1), EC 2.3.1.16
   Acetyl-CoA + Decanoyl CoA ⇌ 3-Oxododecanoyl-CoA + CoA  (cytosol)

2. Acetyl CoA C acyltransferase  dodecanoyl CoA (ACACT6r_1)
   Acetyl-CoA + Dodecanoyl CoA n C120CoA ⇌ 3-Oxotetradecanoyl-CoA + CoA  (cytosol)

3. Acyl CoA dehydrogenase  2 methylbutnoyl CoA (ACOAD20), EC 1.3.99.2
   O2 + 2 2-Methylbutanoyl-CoA → 2 H2O + 2 Trans-2-Methylbut-2-enoyl-CoA  (cytosol)
   Genes: WP_089215594.1

4. Acyl CoA dehydrogenase  decanoyl CoA (ACOAD4_1), EC 1.1.1, 1.3.99.3
   NAD+ + Decanoyl CoA ⇌ Trans-Dec-2-enoyl-CoA + H+ + NADH  (cytosol)
   Genes: WP_089216575.1

5. Acyl CoA dehydrogenase  dodecanoyl CoA (ACOAD5_1)
   NAD+ + Dodecanoyl CoA n C120CoA ⇌ H+ + NADH + Trans Dodec 2 enoyl CoA  (cytosol)
   Genes: WP_089216575.1